A KEGG organism pathway
Organism: Pseudomonas wenzhouensis (Prokaryotes > Bacteria > other Gammaproteobacteria > Pseudomonas)
Projected from a reference pathway through KEGG orthologs, so not all of it need apply to this organism.

Reaction sequence 1
Step 1: Pyruvate + Thiamin diphosphate => 2-(alpha-Hydroxyethyl)thiamine diphosphate. Pyruvate + Thiamin diphosphate <=> 2-(alpha-Hydroxyethyl)thiamine diphosphate + CO2 (R00014, EC 1.2.4.1). Catalysed by pyruvate dehydrogenase E1 component: aceE (J7655_02905).
Step 2: 2-(alpha-Hydroxyethyl)thiamine diphosphate + Enzyme N6-(lipoyl)lysine <=> [Dihydrolipoyllysine-residue acetyltransferase] S-acetyldihydrolipoyllysine + Thiamin diphosphate (R03270, EC 1.2.4.1). Catalysed by pyruvate dehydrogenase E1 component: aceE.
Step 3: [Dihydrolipoyllysine-residue acetyltransferase] S-acetyldihydrolipoyllysine <=> Acetyl-CoA + Enzyme N6-(dihydrolipoyl)lysine. Acetyl-CoA + Enzyme N6-(dihydrolipoyl)lysine <=> CoA + [Dihydrolipoyllysine-residue acetyltransferase] S-acetyldihydrolipoyllysine (R02569, EC 2.3.1.12). Catalysed by pyruvate dehydrogenase E2 component (dihydrolipoyllysine-residue acetyltransferase): aceF (J7655_02900).
- Alternative to steps 1-3: Pyruvate => Acetyl-CoA. Pyruvate + CoA + NAD+ <=> Acetyl-CoA + CO2 + NADH + H+ (R00209, EC 1.2.1.104). Catalysed by pyruvate dehydrogenase E1 component: aceE; dihydrolipoyl dehydrogenase: lpdA (J7655_11630); pyruvate dehydrogenase E2 component (dihydrolipoyllysine-residue acetyltransferase): aceF.
Step 4: Enzyme N6-(dihydrolipoyl)lysine <=> Enzyme N6-(lipoyl)lysine. Enzyme N6-(dihydrolipoyl)lysine + NAD+ <=> Enzyme N6-(lipoyl)lysine + NADH + H+ (R07618, EC 1.8.1.4). Catalysed by dihydrolipoyl dehydrogenase: lpdA.

Reaction sequence 2
Step 1: Acetyl-CoA <=> Acetyl phosphate. Acetyl-CoA + Orthophosphate <=> CoA + Acetyl phosphate (R00230, EC 2.3.1.8). Catalysed by phosphate acetyltransferase: pta (J7655_16770).
Step 2: Acetyl phosphate <=> Acetate. ATP + Acetate <=> ADP + Acetyl phosphate (R00315, EC 2.7.2.1). Catalysed by acetate kinase: J7655_16765.

Reaction sequence 3 (genes listed for only part of it)
Step 1: Phosphoenolpyruvate => Oxaloacetate. Orthophosphate + Oxaloacetate <=> H2O + Phosphoenolpyruvate + CO2 (R00345, EC 4.1.1.31). Catalysed by phosphoenolpyruvate carboxylase: ppc (J7655_15405).
Step 2: Oxaloacetate <=> (S)-Malate. Reaction R00343. No gene is listed for this step.
Step 3: (S)-Malate <=> Pyruvate + CO2. (S)-Malate + NADP+ <=> Pyruvate + CO2 + NADPH + H+ (R00216, EC 1.1.1.40). Catalysed by malate dehydrogenase (oxaloacetate-decarboxylating)(NADP+): J7655_02740.
Step 4: Pyruvate <=> Phosphoenolpyruvate. Reaction R00206. No gene is listed for this step.

Further reactions
- Pyruvate <=> Phosphoenolpyruvate. ATP + Pyruvate + H2O <=> AMP + Phosphoenolpyruvate + Orthophosphate (R00199, EC 2.7.9.2). Catalysed by pyruvate, water dikinase: ppsA (J7655_10435).
- Phosphoenolpyruvate => Pyruvate. ATP + Pyruvate <=> ADP + Phosphoenolpyruvate (R00200, EC 2.7.1.40). Catalysed by pyruvate kinase: pyk (J7655_06460), pyk (J7655_08950).
- Acetate <=> Acetyl adenylate. ATP + Acetate <=> Diphosphate + Acetyl adenylate (R00316, EC 6.2.1.1). Catalysed by acetyl-CoA synthetase: acs (J7655_06965), acs (J7655_16515).
- Acetyl adenylate <=> Acetyl-CoA. Acetyl adenylate + CoA <=> AMP + Acetyl-CoA (R00236, EC 6.2.1.1). Catalysed by acetyl-CoA synthetase: acs.
- Acetyl-CoA => Acetoacetyl-CoA. 2 Acetyl-CoA <=> CoA + Acetoacetyl-CoA (R00238, EC 2.3.1.9). Catalysed by acetyl-CoA C-acetyltransferase: J7655_05090, J7655_10255, J7655_12045, J7655_16935, J7655_17670.
- Acetyl-CoA => (S)-Malate. (S)-Malate + CoA <=> Acetyl-CoA + H2O + Glyoxylate (R00472, EC 2.3.3.9). Catalysed by malate synthase: J7655_01430, J7655_19365.
- Pyruvate => Oxaloacetate. ATP + Pyruvate + HCO3- <=> ADP + Orthophosphate + Oxaloacetate (R00344, EC 6.4.1.1). Catalysed by pyruvate carboxylase subunit A: J7655_00255; pyruvate carboxylase subunit B: oadA (J7655_00260).
- Oxaloacetate => Pyruvate. Oxaloacetate <=> Pyruvate + CO2 (R00217, EC 4.1.1.112). Catalysed by oxaloacetate decarboxylase: J7655_03415.
- Acetyl-CoA => Malonyl-CoA. ATP + Acetyl-CoA + HCO3- <=> ADP + Orthophosphate + Malonyl-CoA (R00742, EC 6.4.1.2). Catalysed by acetyl-CoA carboxylase, biotin carboxylase subunit: accC (J7655_03535); acetyl-CoA carboxylase carboxyl transferase subunit alpha: J7655_07360; acetyl-CoA carboxylase carboxyl transferase subunit beta: J7655_12515; acetyl-CoA carboxylase biotin carboxyl carrier protein: J7655_03540; acetyl-CoA/propionyl-CoA/long-chain acyl-CoA carboxylase, biotin carboxylase, biotin carboxyl carrier protein: J7655_18630.
- Acetyl-CoA <=> Acetate. Acetyl-CoA + Propanoate <=> Acetate + Propanoyl-CoA (R00928, EC 2.8.3.1). Catalysed by propionate CoA-transferase: J7655_19230.
- Acetyl-CoA => alpha-Isopropylmalate. alpha-Isopropylmalate + CoA <=> Acetyl-CoA + 3-Methyl-2-oxobutanoic acid + H2O (R01213, EC 2.3.3.13). Catalysed by 2-isopropylmalate synthase: leuA (J7655_15680).
- Pyruvate <=> (R)-Lactate. (R)-Lactate + Quinone <=> Pyruvate + Hydroquinone (R11591, EC 1.1.5.12). Catalysed by D-lactate dehydrogenase (quinone): dld (J7655_16735).
- (R)-Lactate <=> Pyruvate. (R)-Lactate + NAD+ <=> Pyruvate + NADH + H+ (R00704, EC 1.1.1.28). Catalysed by D-lactate dehydrogenase (quinone): dld; D-lactate dehydrogenase: J7655_13065.
- Oxaloacetate <=> Phosphoenolpyruvate. ATP + Oxaloacetate <=> ADP + Phosphoenolpyruvate + CO2 (R00341, EC 4.1.1.49). Catalysed by phosphoenolpyruvate carboxykinase (ATP): J7655_02130.
- Phosphoenolpyruvate => Pyruvate. Nucleoside triphosphate + Pyruvate <=> NDP + Phosphoenolpyruvate (R02320, EC 2.7.1.40). Catalysed by pyruvate kinase: pyk.
- Oxaloacetate => Pyruvate. Oxaloacetate + 2 Sodium cation <=> Pyruvate + CO2 + 2 Sodium cation (R12212, EC 7.2.4.2). Catalysed by oxaloacetate decarboxylase (Na+ extruding) subunit alpha: oadA (J7655_13550); oxaloacetate decarboxylase (Na+ extruding) subunit gamma: J7655_13555; carboxybiotin decarboxylase: J7655_13545.
- (S)-Malate <=> Fumarate. (S)-Malate <=> Fumarate + H2O (R01082, EC 4.2.1.2). Catalysed by fumarate hydratase, class I: J7655_06440; fumarate hydratase, class II: J7655_13465.
- (S)-Malate <=> Oxaloacetate. (S)-Malate + FAD <=> Oxaloacetate + FADH2 (R01257, EC 1.1.5.4). Catalysed by malate dehydrogenase (quinone): J7655_07105, mqo (J7655_17020).
- (S)-Lactate => Pyruvate. (S)-Lactate + 2 Ferricytochrome c <=> Pyruvate + 2 Ferrocytochrome c + 2 H+ (R00196, EC 1.1.2.3). Catalysed by L-lactate dehydrogenase (cytochrome): lldD (J7655_16730).
- Ethanol <=> Acetaldehyde. Ethanol + NADP+ <=> Acetaldehyde + NADPH + H+ (R00746, EC 1.1.1.2). Catalysed by alcohol/geraniol dehydrogenase (NADP+): J7655_19190.
- Acetaldehyde <=> Acetate. Acetaldehyde + NAD+ + H2O <=> Acetate + NADH + H+ (R00710, EC 1.2.1.3). Catalysed by aldehyde dehydrogenase (NAD+): J7655_09480; alcohol / (R,R)-butanediol / aldehyde dehydrogenase: J7655_19695.
- Acetaldehyde <=> Acetate. Acetaldehyde + NADP+ + H2O <=> Acetate + NADPH + H+ (R00711, EC 1.2.1.-). Catalysed by aldehyde dehydrogenase: J7655_09650, J7655_16120.
- Ethanol <=> Acetaldehyde. Ethanol + NAD+ <=> Acetaldehyde + NADH + H+ (R00754, EC 1.1.1.1). Catalysed by S-(hydroxymethyl)glutathione dehydrogenase / alcohol dehydrogenase: J7655_07405; alcohol dehydrogenase, propanol-preferring: adhP (J7655_01005); alcohol / (R,R)-butanediol / aldehyde dehydrogenase: J7655_19695.
- (R)-S-Lactoylglutathione => (R)-Lactate. (R)-S-Lactoylglutathione + H2O <=> Glutathione + (R)-Lactate (R01736, EC 3.1.2.6). Catalysed by hydroxyacylglutathione hydrolase: gloB (J7655_11840), J7655_16800.
- (R)-S-Lactoylglutathione <=> Methylglyoxal. (R)-S-Lactoylglutathione <=> Glutathione + Methylglyoxal (R02530, EC 4.4.1.5). Catalysed by lactoylglutathione lyase: gloA (J7655_19905).
- Ethanol <=> Acetaldehyde. Ethanol + 2 Ferricytochrome c <=> 2 Ferrocytochrome c + Acetaldehyde + 2 H+ (R05198, EC 1.1.2.8). Catalysed by alcohol dehydrogenase (cytochrome c): exaA (J7655_09605), J7655_09645.

Other genes on the map
- J7655_20030: fumarylacetoacetate hydrolase family protein [K29029; EC 5.3.2.2]

This pathway is Pyruvate metabolism - Pseudomonas wenzhouensis.
KEGG pathway pwz00620
Class: Metabolism > Carbohydrate metabolism

Modules complete in this genome
- Phosphate acetyltransferase-acetate kinase pathway, acetyl-CoA => acetate (M00579)
- Pyruvate oxidation, pyruvate => acetyl-CoA (M00307)
